LYVE1
Organism: Bos taurus
Protein name: Lymphatic vessel endothelial hyaluronic acid receptor 1

Ligands in cell-cell communication lists:
FGF2 (Fibroblast growth factor 2): listed by ConnectomeDB2025; inferred from the human pair; PMID 23264596